flavin biosynthesis I (bacteria and plants) in Ectocarpus fasciculatus
Subsystem of 16bestgem Ectocarpus fasciculatus MALE, a genome-scale metabolic model of Ectocarpus fasciculatus. It holds 9 reactions and 15 genes.

1. 3,4-Dihydroxy-2-butanone 4-phosphate synthase (DIOHBUTANONEPSYN-RXN)
   D-ribulose 5-phosphate → H+ + formate + 1-deoxy-L-glycero-tetrulose 4-phosphate  (cytosol)
   Genes: (E_fasciculatus_M_contig358_11391_1) or (E_fasciculatus_M_contig21_6957_1) or (E_fasciculatus_M_contig92_18705_1) or (E_fasciculatus_M_contig31_10406_1) or (E_fasciculatus_M_contig13_2734_1)

2. 6,7-Dimethyl-8-(1-D-ribityl)lumazine:6,7-dimethyl-8-(1-D-ribityl) (LUMAZINESYN-RXN)
   5-amino-6-(D-ribitylamino)uracil + 1-deoxy-L-glycero-tetrulose 4-phosphate → H+ + 6,7-dimethyl-8-(1-D-ribityl)lumazine + phosphate + 2 H2O  (cytosol)
   Genes: E_fasciculatus_M_contig36_11473_1

3. 6,7-Dimethyl-8-(1-D-ribityl)lumazine:6,7-dimethyl-8-(1-D-ribityl) (RIBOFLAVIN-SYN-RXN)
   2 6,7-dimethyl-8-(1-D-ribityl)lumazine + H+ → 5-amino-6-(D-ribitylamino)uracil + riboflavin  (cytosol)
   Genes: (E_fasciculatus_M_contig36_11473_1) or (E_fasciculatus_M_contig10_592_1)

4. ATP:riboflavin 5'-phosphotransferase (RIBOFLAVINKIN-RXN)
   ATP + riboflavin → FMN + ADP + H+  (cytosol)
   Genes: (E_fasciculatus_M_contig42_12815_1) or (E_fasciculatus_M_contig149_3761_1) or (E_fasciculatus_M_contig42_12815_1 and E_fasciculatus_M_contig149_3761_1) or (E_fasciculatus_M_contig33_10869_1)

5. ATP:FMN adenylyltransferase (FADSYN-RXN)
   FMN + ATP + H+ ⇌ FAD + diphosphate  (cytosol)
   Genes: (E_fasciculatus_M_contig254_8504_1 and E_fasciculatus_M_contig4_12208_1) or (E_fasciculatus_M_contig4_12208_1) or (E_fasciculatus_M_contig254_8504_1) or (E_fasciculatus_M_contig149_3761_1) or (E_fasciculatus_M_contig42_12815_1 and E_fasciculatus_M_contig149_3761_1) or (E_fasciculatus_M_contig33_10869_1) or (E_fasciculatus_M_contig42_12815_1)

6. GTP 7,8-8,9-dihydrolase (pyrophosphate-forming) (GTP-CYCLOHYDRO-II-RXN)
   4 H2O + GTP → 3 H+ + 2 phosphate + 2,5-diamino-6-(5-phospho-D-ribosylamino)pyrimidin-4(3H)-one + formate  (cytosol)
   Genes: (E_fasciculatus_M_contig92_18705_1) or (E_fasciculatus_M_contig13_2734_1) or (E_fasciculatus_M_contig31_10406_1) or (E_fasciculatus_M_contig358_11391_1) or (E_fasciculatus_M_contig21_6957_1) or (E_fasciculatus_M_contig45_13317_1)

7. 2,5-Diamino-6-hydroxy-4-(5-phosphoribosylamino)-pyrimidine (RIBOFLAVINSYNDEAM-RXN)
   H+ + H2O + 2,5-diamino-6-(5-phospho-D-ribosylamino)pyrimidin-4(3H)-one → 5-amino-6-(5-phospho-D-ribosylamino)uracil + ammonium  (cytosol)
   Genes: (E_fasciculatus_M_contig358_11391_1) or (E_fasciculatus_M_contig21_6957_1) or (E_fasciculatus_M_contig105_1024_1)

8. 5-amino-6-(5-phosphoribitylamino)uracil:NADP+ 1'-oxidoreductase (RIBOFLAVINSYNREDUC-RXN)
   5-amino-6-(5-phospho-D-ribosylamino)uracil + NADPH + H+ → 5-amino-6-(5-phospho-D-ribitylamino)uracil + NADP+  (cytosol)
   Genes: (E_fasciculatus_M_contig21_6957_1) or (E_fasciculatus_M_contig358_11391_1) or (E_fasciculatus_M_contig105_1024_1)

9. pyrimidine phosphatase (RIBOPHOSPHAT-RXN)
   5-amino-6-(5-phospho-D-ribitylamino)uracil + H2O → 5-amino-6-(D-ribitylamino)uracil + phosphate  (cytosol)
   Genes: E_fasciculatus_M_contig15_3870_1

Genes: E_fasciculatus_M_contig358_11391_1, E_fasciculatus_M_contig21_6957_1, E_fasciculatus_M_contig92_18705_1, E_fasciculatus_M_contig31_10406_1, E_fasciculatus_M_contig13_2734_1, E_fasciculatus_M_contig254_8504_1, E_fasciculatus_M_contig4_12208_1, E_fasciculatus_M_contig149_3761_1, E_fasciculatus_M_contig42_12815_1, E_fasciculatus_M_contig33_10869_1, E_fasciculatus_M_contig45_13317_1, E_fasciculatus_M_contig36_11473_1, E_fasciculatus_M_contig10_592_1, E_fasciculatus_M_contig105_1024_1, E_fasciculatus_M_contig15_3870_1